Organism: Halomicronema hongdechloris C2206, genome GCF_002075285.3 (Cyanobacteriota); 11 of 18 orthologous groups of one pathway present.

- GlpA, Glycerol-3-phosphate dehydrogenase (COG0578; EC 1.1.5.3): XM38_RS11110 (WP_080812699.1, 564 aa), XM38_RS19800 (WP_080810165.1, 571 aa)
  a quinone + sn-glycerol 3-phosphate = dihydroxyacetone phosphate + a quinol
- GpsA, Glycerol-3-phosphate dehydrogenase (COG0240; EC 1.1.1.94): XM38_RS11105 (WP_080812697.1, 327 aa)
  (1) sn-glycerol 3-phosphate + NAD(+) = dihydroxyacetone phosphate + NADH + H(+). (2) sn-glycerol 3-phosphate + NADP(+) = dihydroxyacetone phosphate + NADPH + H(+)
- GldA, Glycerol dehydrogenase (COG0371; EC 1.1.1.6): XM38_RS23080 (WP_080805602.1, 387 aa)
  glycerol + NAD(+) = dihydroxyacetone + NADH + H(+)
- LldD, Isopentenyl-diphosphate delta-isomerase (COG1304; EC 5.3.3.2): XM38_RS17840 (WP_088431761.1, 349 aa), XM38_RS18400 (WP_202978918.1, 368 aa)
  isopentenyl diphosphate = dimethylallyl diphosphate
- Dxr, 1-deoxy-D-xylulose 5-phosphate reductoisomerase (COG0743; EC 1.1.1.267): XM38_RS10895 (WP_080806574.1, 397 aa)
  2-C-methyl-D-erythritol 4-phosphate + NADP(+) = 1-deoxy-D-xylulose 5-phosphate + NADPH + H(+)
- IspA, Geranylgeranyl pyrophosphate synthase (COG0142; EC 2.5.1.10): XM38_RS01080 (WP_080810927.1, 306 aa), XM38_RS15210 (WP_080804785.1, 323 aa)
  isopentenyl diphosphate + (2E)-geranyl diphosphate = (2E,6E)-farnesyl diphosphate + diphosphate
- IspD, 2-C-methyl-D-erythritol 4-phosphate cytidylyltransferase (COG1211; EC 2.7.7.60): XM38_RS03115 (WP_088429062.1, 227 aa)
  2-C-methyl-D-erythritol 4-phosphate + CTP + H(+) = 4-CDP-2-C-methyl-D-erythritol + diphosphate
- IspE, 4-diphosphocytidyl-2-C-methyl-D-erythritol 2-phosphate synthase (COG1947; EC 2.7.1.148): XM38_RS23315 (WP_080811701.1, 314 aa)
  4-CDP-2-C-methyl-D-erythritol + ATP = 4-CDP-2-C-methyl-D-erythritol 2-phosphate + ADP + H(+)
- IspF, 2-C-methyl-D-erythritol 2,4-cyclodiphosphate synthase (COG0245; EC 4.6.1.12): XM38_RS19445 (WP_315862236.1, 167 aa)
  4-CDP-2-C-methyl-D-erythritol 2-phosphate = 2-C-methyl-D-erythritol 2,4-cyclic diphosphate + CMP
- IspG, 4-hydroxy-3-methylbut-2-enyl diphosphate synthase IspG/GcpE (COG0821; EC 1.17.7.1;EC 1.17.7.3): XM38_RS18065 (WP_088430600.1, 407 aa)
  (2E)-4-hydroxy-3-methylbut-2-enyl diphosphate + 2 oxidized [2Fe-2S]-[ferredoxin] + H2O = 2-C-methyl-D-erythritol 2,4-cyclic diphosphate + 2 reduced [2Fe-2S]-[ferredoxin] + H(+); (2E)-4-hydroxy-3-methylbut-2-enyl diphosphate + oxidized [flavodoxin] + H2O + 2 H(+) = 2-C-methyl-D-erythritol 2,4-cyclic diphosphate + reduced [flavodoxin]
- IspH, 4-Hydroxy-3-methylbut-2-enyl diphosphate reductase IspH (COG0761; EC 1.17.7.4): XM38_RS17940 (WP_080806863.1, 402 aa)
  (1) isopentenyl diphosphate + 2 oxidized [2Fe-2S]-[ferredoxin] + H2O = (2E)-4-hydroxy-3-methylbut-2-enyl diphosphate + 2 reduced [2Fe-2S]-[ferredoxin] + 2 H(+). (2) dimethylallyl diphosphate + 2 oxidized [2Fe-2S]-[ferredoxin] + H2O = (2E)-4-hydroxy-3-methylbut-2-enyl diphosphate + 2 reduced [2Fe-2S]-[ferredoxin] + 2 H(+)
Not found in this genome: DAK1 (COG2376), PksG (COG3425), HMG1 (COG1257), ERG12 (COG1577), ERG8 (COG3890), MVD1 (COG3407), Idi (COG1443)

Pathway or system: Isoprenoid biosynthesis.
